Organism: Bifidobacterium bombi DSM 19703. Proteins placed by automatic annotation (unreviewed entries).

Other members. Genes: BBOMB_0971 (A0A080N384)

Pathway: isopentenyl diphosphate biosynthesis via mevalonate pathway (isoprenoid biosynthesis) in Bifidobacterium bombi DSM 19703.
